EMBL GEMs Ralstonia mannitolilytica SN82F48: Cofactor and Prosthetic Group Biosynthesis
Organism: Ralstonia mannitolilytica SN82F48
131 reactions and 122 genes.
The model file names no subsystems; reactions are grouped by the subsystem or pathway that their identifiers have in BiGG, VMH, KEGG or MetaCyc, so a group may be only a fragment of its pathway.

- Chorismate + L-Glutamine → 4-amino-4-deoxychorismate + L-Glutamate in the cytosol. 4-amino-4-deoxychorismate synthase (EC 2.6.1.85), encoded by TK49_RS16120.
- 4-amino-4-deoxychorismate → 4-Aminobenzoate + H+ + Pyruvate in the cytosol. 4-aminobenzoate synthase (EC 4.1.3.38), encoded by mltG or TK49_RS16120.
- 4-Aminobenzoate + 6-hydroxymethyl-dihydropterin pyrophosphate → Dihydropteroate + Diphosphate in the cytosol. Dihydropteroate synthase (EC 2.5.1.15), encoded by WP_045787094.1.
- ATP + Dihydropteroate + L-Glutamate → ADP + 7,8-Dihydrofolate + H+ + Phosphate in the cytosol. Dihydrofolate synthase (EC 6.3.2.17), encoded by folC.
- 7,8-Dihydrofolate + H+ + NADPH ⇌ NADP+ + 5,6,7,8-Tetrahydrofolate in the cytosol. Dihydrofolate reductase (EC 1.5.1.3), encoded by TK49_RS08995.
- Glyceraldehyde 3-phosphate + H+ + Pyruvate → CO2 + 1-deoxy-D-xylulose 5-phosphate in the cytosol. 1-deoxy-D-xylulose 5-phosphate synthase (EC 2.2.1.7), encoded by dxs.
- 1-deoxy-D-xylulose 5-phosphate + H+ + NADPH → 2-C-methyl-D-erythritol 4-phosphate + NADP+ in the cytosol. 1-deoxy-D-xylulose reductoisomerase (EC 1.1.1.267), encoded by ispC.
- 2-C-methyl-D-erythritol 4-phosphate + CTP + H+ → 4-(cytidine 5'-diphospho)-2-C-methyl-D-erythritol + Diphosphate in the cytosol. 2-C-methyl-D-erythritol 4-phosphate cytidylyltransferase (EC 2.7.7.60), encoded by ispD.
- 4-(cytidine 5'-diphospho)-2-C-methyl-D-erythritol + ATP → 2-phospho-4-(cytidine 5'-diphospho)-2-C-methyl-D-erythritol + ADP + H+ in the cytosol. 4-(cytidine 5'-diphospho)-2-C-methyl-D-erythritol kinase (EC 2.7.1.148), encoded by ispE.
- 2-phospho-4-(cytidine 5'-diphospho)-2-C-methyl-D-erythritol → 2-C-methyl-D-erythritol 2,4-cyclodiphosphate + CMP in the cytosol. 2-C-methyl-D-erythritol 2,4-cyclodiphosphate synthase (EC 4.6.1.12), encoded by ispF.
- 2-C-methyl-D-erythritol 2,4-cyclodiphosphate + NADH → 1-hydroxy-2-methyl-2-(E)-butenyl 4-diphosphate + H2O + NAD+ in the cytosol. 2C-methyl-D-erythritol 2,4 cyclodiphosphate dehydratase, encoded by ispG.
- H+ + 1-hydroxy-2-methyl-2-(E)-butenyl 4-diphosphate + NADH → Dimethylallyl diphosphate + H2O + NAD+ in the cytosol. 1-hydroxy-2-methyl-2-(E)-butenyl 4-diphosphate reductase (dmpp) (EC 1.17.1.2), encoded by rpsA or ispH.
- Dimethylallyl diphosphate + Isopentenyl diphosphate → Geranyl diphosphate + Diphosphate in the cytosol. Dimethylallyltranstransferase (EC 2.5.1.1), encoded by TK49_RS14555.
- Geranyl diphosphate + Isopentenyl diphosphate → Farnesyl diphosphate + Diphosphate in the cytosol. Geranyltranstransferase (EC 2.5.1.10), encoded by WP_045786918.1 or TK49_RS14555.
- Farnesyl diphosphate + H2O + Protoheme → Heme O + Diphosphate in the cytosol. Heme O synthase (EC 2.5.1.-), encoded by cyoE.
- Farnesyl diphosphate + 5 Isopentenyl diphosphate → All-trans-Octaprenyl diphosphate + 5 Diphosphate in the cytosol. Octaprenyl pyrophosphate synthase (EC 2.5.1.90), encoded by ispB.
- 1,4-Dihydroxy-2-naphthoate + All-trans-Octaprenyl diphosphate → 2-Demethylmenaquinone 8 + CO2 + H+ + Diphosphate in the cytosol. 1,4-dihydroxy-2-naphthoate octaprenyltransferase, no gene assigned.
- 2-Demethylmenaquinone 8 + S-Adenosyl-L-methionine → S-Adenosyl-L-homocysteine + H+ + Menaquinone 8 in the cytosol. S-adenosylmethione:2-demethylmenaquinone methyltransferase, encoded by WP_027680541.1 or ubiE or rraA.
- L-Aspartate + Menaquinone 8 → H+ + Iminoaspartate + Menaquinol 8 in the cytosol. L-aspartate oxidase, encoded by nadB.
- Dihydroxyacetone phosphate + Iminoaspartate → 2 H2O + Phosphate + Quinolinate in the cytosol. Quinolinate synthase (EC 2.5.1.72), encoded by nadA.
- 2 H+ + 5-Phospho-alpha-D-ribose 1-diphosphate + Quinolinate → CO2 + Nicotinate D-ribonucleotide + Diphosphate in the cytosol. Nicotinate-nucleotide diphosphorylase (carboxylating) (EC 2.4.2.19), encoded by nadC.
- 4-Hydroxybenzoate + All-trans-Octaprenyl diphosphate → 3-Octaprenyl-4-hydroxybenzoate + Diphosphate in the cytosol. Hydroxybenzoate octaprenyltransferase (EC 2.5.1.39), encoded by ubiA.
- 3-Octaprenyl-4-hydroxybenzoate + H+ → 2-Octaprenylphenol + CO2 in the cytosol. Octaprenyl-hydroxybenzoate decarboxylase (EC 4.1.1.98), encoded by TK49_RS20255 or TK49_RS00170 or ubiD or (TK49_RS00170 and ubiD).
- 2-Octaprenylphenol + 0.5 O2 → 2-Octaprenyl-6-hydroxyphenol in the cytosol. 2-Octaprenylphenol hydroxylase, encoded by ubiB.
- Farnesyl diphosphate + 8 Isopentenyl diphosphate → 8 Diphosphate + Undecaprenyl diphosphate in the cytosol. Undecaprenyl diphosphate synthase (EC 2.5.1, 2.5.1.31, 2.5.1.), encoded by uppS.
- H+ + 1-hydroxy-2-methyl-2-(E)-butenyl 4-diphosphate + NADH → H2O + Isopentenyl diphosphate + NAD+ in the cytosol. 1-hydroxy-2-methyl-2-(E)-butenyl 4-diphosphate reductase (ipdp) (EC 1.17.1.2), encoded by rpsA or ispH.
- 1-deoxy-D-xylulose 5-phosphate + NAD+ + O-Phospho-4-hydroxy-L-threonine → CO2 + H+ + 2 H2O + NADH + Pyridoxine 5'-phosphate + Phosphate in the cytosol. Pyridoxine 5'-phosphate synthase, encoded by pdxA and pdxJ.
- O2 + Pyridoxine 5'-phosphate → Hydrogen peroxide + Pyridoxal 5'-phosphate in the cytosol. Pyridoxine 5'-phosphate oxidase (EC 1.4.3.5), encoded by pdxH.
- D-Alanine + Pyridoxal 5'-phosphate → Pyridoxamine 5'-phosphate + Pyruvate in the cytosol. D-alanine transaminase, encoded by glyA.
- H2O + Pyridoxamine 5'-phosphate → Phosphate + Pyridoxamine in the cytosol. Hypothetical enyme (EC 3.1.3.74), no gene assigned.
- H2O + O2 + Pyridoxamine 5'-phosphate → Hydrogen peroxide + Ammonium + Pyridoxal 5'-phosphate in the cytosol. Pyridoxamine 5'-phosphate oxidase (EC 1.4.3.5), encoded by pdxH.
- L-Alanine + Pyridoxal 5'-phosphate → Pyridoxamine 5'-phosphate + Pyruvate in the cytosol. Alanine transaminase, encoded by glyA.
- ATP + L-Cysteine + 1-deoxy-D-xylulose 5-phosphate + L-Tyrosine → 4-Methyl-5-(2-phosphoethyl)-thiazole + L-Alanine + AMP + CO2 + H+ + H2O + Diphosphate + 4-Hydroxy-benzyl alcohol in the cytosol. Thiazole phosphate synthesis, encoded by TK49_RS03005 or WP_045785993.1.
- 2-Methyl-4-amino-5-hydroxymethylpyrimidine diphosphate + 4-Methyl-5-(2-phosphoethyl)-thiazole + H+ → Diphosphate + Thiamin monophosphate in the cytosol. Thiamine-phosphate diphosphorylase (EC 2.5.1.3), encoded by TK49_RS03010 or thiD.
- ATP + Thiamin monophosphate → ADP + Thiamine diphosphate in the cytosol. Thiamine-phosphate kinase (EC 2.7.4.16), encoded by WP_045785993.1.
- H2O + Thiamine diphosphate → H+ + Phosphate + Thiamin monophosphate in the cytosol. Thiamin pyrophosphatase (EC 3.6.1.15), encoded by TK49_RS05940.
- ATP + L-Cysteine + L-Glutamate → ADP + Gamma-L-Glutamyl-L-cysteine + H+ + Phosphate in the cytosol. Gamma-glutamylcysteine synthetase (EC 6.3.2.2), no gene assigned.
- ATP + Gamma-L-Glutamyl-L-cysteine + Glycine → ADP + Reduced glutathione + H+ + Phosphate in the cytosol. Glutathione synthetase (EC 6.3.2.3), encoded by gshB.
- Formaldehyde + Reduced glutathione ⇌ Hydroxymethylglutathione in the cytosol. Formaldehyde glutathione ligase (spontaneous) (EC 4.4.1.22), spontaneous (no gene).
- Hydroxymethylglutathione + NAD+ ⇌ S-Formylglutathione + H+ + NADH in the cytosol. Formaldehyde dehydrogenase (EC 1.1.1, 1.1.1.284), encoded by TK49_RS07185.
- S-Formylglutathione + H2O → Formate + Reduced glutathione + H+ in the cytosol. S-Formylglutathione hydralase (EC 3.1.2.12), encoded by fghA.
- Oxidized glutathione + H+ + NADPH ⇌ 2 Reduced glutathione + NADP+ in the cytosol. Glutathione oxidoreductase (EC 1.8.1.7), encoded by TK49_RS03515.
- ATP + L-Glutamate + TRNA (Glu) → AMP + L-Glutamyl-tRNA(Glu) + Diphosphate in the cytosol. Glutamyl-tRNA synthetase (EC 6.1.1.24), encoded by gltX.
- L-Glutamyl-tRNA(Glu) + H+ + NADPH → L-Glutamate 1-semialdehyde + NADP+ + TRNA (Glu) in the cytosol. Glutamyl-tRNA reductase (EC 1.2.1.70), encoded by hemA.
- L-Glutamate 1-semialdehyde ⇌ 5-Amino-4-oxopentanoate in the cytosol. Glutamate-1-semialdehyde aminotransferase (EC 5.4.3.8), encoded by hemL.
- 2 5-Amino-4-oxopentanoate → H+ + 2 H2O + Porphobilinogen in the cytosol. Porphobilinogen synthase (EC 4.2.1.24), encoded by hemB.
- H2O + 4 Porphobilinogen → Hydroxymethylbilane + 4 Ammonium in the cytosol. Hydroxymethylbilane synthase (EC 4.3.1.8), encoded by hemC.
- Hydroxymethylbilane → H2O + Uroporphyrinogen III in the cytosol. Uroporphyrinogen-III synthase (EC 4.2.1.75), encoded by hemDX.
- 2 S-Adenosyl-L-methionine + Uroporphyrinogen III → 2 S-Adenosyl-L-homocysteine + Dihydrosirohydrochlorin + H+ in the cytosol. Uroporphyrinogen methyltransferase (EC 2.1.1.107), encoded by cobA.
- Dihydrosirohydrochlorin + NAD+ → H+ + NADH + Sirohydrochlorin in the cytosol. Sirohydrochlorin dehydrogenase (NAD) (EC 1.3.1.76), encoded by cobA.
- Fe2+ + Sirohydrochlorin → 3 H+ + Siroheme in the cytosol. Sirohydrochlorin ferrochelatase (EC 4.99.1.4), encoded by cobA.
- 4 H+ + Uroporphyrinogen III → 4 CO2 + Coproporphyrinogen III in the cytosol. Uroporphyrinogen decarboxylase (uroporphyrinogen III) (EC 4.1.1.37), encoded by hemE.
- Coproporphyrinogen III + 2 H+ + O2 → 2 CO2 + 2 H2O + Protoporphyrinogen IX in the cytosol. Coproporphyrinogen oxidase (O2 required) (EC 1.3.3.3), encoded by hemF.
- 1.5 O2 + Protoporphyrinogen IX → 3 H2O + Protoporphyrin in the cytosol. Protoporphyrinogen oxidase (aerobic) (EC 1.3.3.4), encoded by prmC or TK49_RS03115 or TK49_RS06725.
- Fe2+ + Protoporphyrin → 2 H+ + Protoheme in the cytosol. Ferrochelatase (EC 4.99.1.1), encoded by hemH.
- 2 S-Adenosyl-L-methionine + Coproporphyrinogen III → 2 CO2 + 2 5'-Deoxyadenosine + 2 L-Methionine + Protoporphyrinogen IX in the cytosol. Oxygen Independent coproporphyrinogen-III oxidase (EC 1.3.99.22), encoded by hemN or hemW.
- 5'-Deoxyadenosine + H2O → 5'-deoxyribose + Adenine in the cytosol. 5'-deoxyadenosine nuclosidase, encoded by TK49_RS19860.
- L-Glutamate + 2-Oxo-3-hydroxy-4-phosphobutanoate ⇌ 2-Oxoglutarate + O-Phospho-4-hydroxy-L-threonine in the cytosol. O-Phospho-4-hydroxy-L-threonine:2-oxoglutarate aminotransferase (EC 2.6.1.52), encoded by serC.
- 2-Demethylmenaquinol 8 + S-Adenosyl-L-methionine → S-Adenosyl-L-homocysteine + H+ + Menaquinol 8 in the cytosol. S-adenosylmethione:2-demthylmenaquinole methyltransferase (menaquinone 8) (EC 2.1.1.163), encoded by TK49_RS20015 or ubiE.
- 5-amino-1-(5-phospho-D-ribosyl)imidazole + H2O → 4-Amino-2-methyl-5-phosphomethylpyrimidine + 2 Formate + 4 H+ in the cytosol. 4-amino-2-methyl-5-phosphomethylpyrimidine synthetase, encoded by thiC.
- 4-Amino-2-methyl-5-phosphomethylpyrimidine + ATP → 2-Methyl-4-amino-5-hydroxymethylpyrimidine diphosphate + ADP in the cytosol. Phosphomethylpyrimidine kinase (EC 2.7.4.7), encoded by thiD.
- 2-Methyl-4-amino-5-hydroxymethylpyrimidine diphosphate + H2O → 4-Amino-2-methyl-5-phosphomethylpyrimidine + H+ + Phosphate in the cytosol. 2-Methyl-4-amino-5-hydroxymethylpyrimidine diphosphatase, encoded by TK49_RS05940.
- 5-amino-1-(5-phospho-D-ribosyl)imidazole + H2O + NAD+ → 4-Amino-2-methyl-5-phosphomethylpyrimidine + 2 Formate + 3 H+ + NADH in the cytosol. 4-amino-2-methyl-5-phosphomethylpyrimidine synthetase, encoded by thiC.
- L-Aspartate + H+ → Beta-Alanine + CO2 in the cytosol. Aspartate 1-decarboxylase (EC 4.1.1.15), encoded by panD.
- Beta-Alanine + ATP + (R)-Pantoate → AMP + H+ + (R)-Pantothenate + Diphosphate in the cytosol. Pantothenate synthase (EC 6.3.2.1), encoded by panC.
- ATP + (R)-Pantothenate → D-4'-Phosphopantothenate + ADP + H+ in the cytosol. Pantothenate kinase (EC 2.7.1.33), encoded by TK49_RS04595.
- D-4'-Phosphopantothenate + CTP + L-Cysteine → N-((R)-4-Phosphopantothenoyl)-L-cysteine + CMP + H+ + Diphosphate in the cytosol. Phosphopantothenate-cysteine ligase (EC 6.3.2.5), encoded by coaBC.
- N-((R)-4-Phosphopantothenoyl)-L-cysteine + H+ → CO2 + Pantetheine 4'-phosphate in the cytosol. Phosphopantothenoylcysteine decarboxylase (EC 4.1.1.36), encoded by coaBC.
- ATP + H+ + Pantetheine 4'-phosphate → Dephospho-CoA + Diphosphate in the cytosol. Pantetheine-phosphate adenylyltransferase (EC 2.7.7.3), encoded by coaD.
- ATP + Dephospho-CoA → ADP + CoA + H+ in the cytosol. Dephospho-CoA kinase (EC 2.7.1.24), encoded by coaE.
- L-Aspartate + Ubiquinone-8 → H+ + Iminoaspartate + Ubiquinol-8 in the cytosol. L-aspartate oxidase, encoded by nadB.
- L-Aspartate + Fumarate → H+ + Iminoaspartate + Succinate in the cytosol. L-aspartate oxidase (EC 1.5.99), encoded by nadB.
- L-Aspartate + O2 → H+ + Hydrogen peroxide + Iminoaspartate in the cytosol. L-aspartate oxidase (EC 1.4.3.16), encoded by nadB.
- L-Cysteine + Dethiobiotin → L-Alanine + Biotin + 2 H+ in the cytosol. Biotin synthase (ala-L producing), encoded by bioB.
- Dethiobiotin + 2 Sulfur ⇌ Biotin + Hydrogen sulfide in the cytosol. Biotin synthase (EC 2.8.1.6), no gene assigned.
- S-Adenosyl-L-methionine + Dethiobiotin + Sulfur → Biotin + 5'-Deoxyadenosine + H+ + L-Methionine in the cytosol. Biotin synthase (EC 2.8.1.6), encoded by bioB.
- GTP + H2O → Cyclic pyranopterin monophosphate + Diphosphate in the cytosol. Cyclic pyranopterin monophosphate synthase (EC 4.1.99.18), no gene assigned.
- Cyclic pyranopterin monophosphate + Cu2+ + 2 MoaD Protein with thiocarboxylate → 5 H+ + 2 MoaD Protein with carboxylate + Molybdopterin in the cytosol. Molybdopterin synthase, encoded by moaE and moaD.
- ATP + H+ + MoaD Protein with carboxylate → MoaD Protein with bound AMP + Diphosphate in the cytosol. Molybdopterin synthase sulfurylase, encoded by TK49_RS04785.
- IscS with bound sulfur + MoaD Protein with bound AMP + NADH → AMP + IscS sulfur acceptor protein + MoaD Protein with thiocarboxylate + NAD+ in the cytosol. MoaD sulfuration (nadh, assumed), encoded by TK49_RS09320 and moaD.
- L-Cysteine + IscS sulfur acceptor protein → L-Alanine + IscS with bound sulfur in the cytosol. ISC Cysteine desulfuration, encoded by TK49_RS09320.
- [2Fe-1S] desulfurated iron-sulfur cluster + IscS with bound sulfur + IscU scaffold protein → 4 H+ + IscS sulfur acceptor protein + IscU with bound [2Fe-2S] cluster in the cytosol. ISC [2Fe-2S] regeneration, encoded by TK49_RS09320 and iscU.
- FADH2 + 2 Fe2+ + 2 IscS with bound sulfur + IscU with bound [2Fe-2S] cluster → FAD + 6 H+ + 2 IscS sulfur acceptor protein + IscU with two bound [2Fe-2S] clusters in the cytosol. ISC [2Fe-2S] Synthesis II, encoded by cyaY and TK49_RS09320 and iscU.
- FADH2 + 2 H+ + IscU with two bound [2Fe-2S] clusters → FAD + IscU with bound [4Fe-4S] cluster in the cytosol. ISC [4Fe-4S] Reduction, encoded by iscU.
- 4 H+ + IscU with bound [4Fe-4S] cluster → [4Fe-4S] iron-sulfur cluster + IscU scaffold protein in the cytosol. ISC [4Fe-4S] Transfer, encoded by iscU and iscA.
- [4Fe-4S] iron-sulfur cluster + 2 S-Adenosyl-L-methionine + H+ + NAD+ + Octanoate (protein bound) → [2Fe-2S] iron-sulfur cluster + 2 5'-Deoxyadenosine + 2 Fe2+ + Lipoate (protein bound) + 2 L-Methionine + NADH in the cytosol. Lipoate synthase, encoded by lipA.
- [2Fe-2S] iron-sulfur cluster + S-Adenosyl-L-methionine + Dethiobiotin → [2Fe-1S] desulfurated iron-sulfur cluster + Biotin + 5'-Deoxyadenosine + H+ + L-Methionine in the cytosol. Biotin synthase, encoded by bioB.
- 4 H+ + IscU with bound [2Fe-2S] cluster → [2Fe-2S] iron-sulfur cluster + IscU scaffold protein in the cytosol. ISC [2Fe-2S] Transfer, encoded by iscU and iscA.
- ATP + H+ + Molybdopterin → Adenylated molybdopterin + Diphosphate in the cytosol. Molybdopterin adenylyltransferase (EC 2.7.7.75), encoded by mog.
- Molybdenum cofactor + Adenylated molybdopterin → AMP + Bis-molybdenum cofactor + Cu2+ in the cytosol. Bis-molybdenum cofactor synthase, encoded by moeA.
- Bis-molybdenum cofactor + GTP + H+ → Bis-molybdopterin mono-guanine dinucleotide + Diphosphate in the cytosol. Bis-molybdopterin guanine dinucleotide synthase (single GDP), encoded by mobA or TK49_RS15125 or WP_082062949.1 or (mobA and WP_082062949.1).
- Bis-molybdopterin mono-guanine dinucleotide + GTP + H+ → Bis-molybdopterin guanine dinucleotide + Diphosphate in the cytosol. Bis-molybdopterin guanine dinucleotide synthase, encoded by mobA or TK49_RS15125 or WP_082062949.1 or (mobA and WP_082062949.1).
- 2 H+ + Molybdate + Adenylated molybdopterin → AMP + Cu2+ + H2O + Molybdenum cofactor in the cytosol. Molybdenum cofactor synthase, encoded by moeA.
- D-Ribulose 5-phosphate → 3,4-dihydroxy-2-butanone 4-phosphate + Formate + H+ in the cytosol. 3,4-Dihydroxy-2-butanone-4-phosphate synthase (EC 4.1.99.12), encoded by ribB or ribBA.
- 4-(1-D-Ribitylamino)-5-aminouracil + 3,4-dihydroxy-2-butanone 4-phosphate → 6,7-Dimethyl-8-(1-D-ribityl)lumazine + 2 H2O + Phosphate in the cytosol. Riboflavin synthase (EC 2.5.1.78), encoded by ribH.
- 2 6,7-Dimethyl-8-(1-D-ribityl)lumazine → 4-(1-D-Ribitylamino)-5-aminouracil + Riboflavin in the cytosol. Riboflavin synthase (EC 2.5.1.9), encoded by TK49_RS08245.
- ATP + Riboflavin → ADP + FMN + H+ in the cytosol. Riboflavin kinase (EC 2.7.1.26), encoded by TK49_RS04380 or TK49_RS15575.
- ATP + FMN + H+ → FAD + Diphosphate in the cytosol. FMN adenylyltransferase (EC 2.7.7.2), encoded by TK49_RS15575.
- FMN + H+ + NADH → Reduced FMN + NAD+ in the cytosol. FMN reductase (EC 1.5.1.42), encoded by TK49_RS20645 or TK49_RS14915 or ssuE.
- FMN + H+ + NADPH → Reduced FMN + NADP+ in the cytosol. FMN reductase (EC 1.5.1.39), encoded by TK49_RS20645 or ssuE.
- H+ + O-Succinylbenzoyl-CoA → 1,4-dihydroxy-2-napthoyl-CoA + H2O in the cytosol. 1,4-dihydroxy-2-napthoyl-CoA synthase, no gene assigned.
- 1,4-dihydroxy-2-napthoyl-CoA + H2O → CoA + 1,4-Dihydroxy-2-naphthoate + H+ in the cytosol. 1,4-dihydroxy-2-napthoyl-CoA thioesterase, encoded by ybgC.
- D-Erythrose 4-phosphate + H2O + NAD+ ⇌ 4-Phospho-D-erythronate + 2 H+ + NADH in the cytosol. Erythrose 4-phosphate dehydrogenase (EC 1.2.1.72), encoded by gap.
- 4-Phospho-D-erythronate + NAD+ ⇌ H+ + NADH + 2-Oxo-3-hydroxy-4-phosphobutanoate in the cytosol. Erythronate 4-phosphate (4per) dehydrogenase (EC 1.1.1.290), no gene assigned.
- ATP + GDP → AMP + H+ + Guanosine 3',5'-bis(diphosphate) in the cytosol. GDP diphosphokinase (EC 2.7.6.5), encoded by TK49_RS12515 or TK49_RS14175.
- H2O + Guanosine 3',5'-bis(diphosphate) → GDP + Diphosphate in the cytosol. Guanosine-3',5'-bis(diphosphate) 3'-diphosphatase (EC 3.1.7.2), encoded by TK49_RS14175.
- GTP + H2O → 2-Amino-4-hydroxy-6-(erythro-1,2,3-trihydroxypropyl)dihydropteridine triphosphate + Formate + H+ in the cytosol. GTP cyclohydrolase I (EC 3.5.4.16), encoded by folE or folE2.
- 2-Amino-4-hydroxy-6-(erythro-1,2,3-trihydroxypropyl)dihydropteridine triphosphate + H2O → Dihydroneopterin monophosphate + H+ + Diphosphate in the cytosol. Dihydroneopterin triphosphate pyrophosphatase (EC 3.6.1.67), encoded by TK49_RS16530 or recQ or TK49_RS03560 or TK49_RS06240 or TK49_RS06315 or TK49_RS13755 or nudB or TK49_RS10505.
- Dihydroneopterin monophosphate + H2O → Dihydroneopterin + Phosphate in the cytosol. Dihydroneopterin monophosphate dephosphorylase (EC 3.6.1.-), encoded by TK49_RS16530 or recQ or TK49_RS06315 or TK49_RS10505.
- Dihydroneopterin ⇌ 6-hydroxymethyl dihydropterin + Glycolaldehyde in the cytosol. Dihydroneopterin aldolase reversible (EC 4.1.2.25), no gene assigned.
- 6-hydroxymethyl dihydropterin + ATP → 6-hydroxymethyl-dihydropterin pyrophosphate + AMP + H+ in the cytosol. 6-hydroxymethyl-dihydropterin pyrophosphokinase (EC 2.7.6.3), encoded by folK.
- GTP + 3 H2O → 2,5-Diamino-6-(ribosylamino)-4-(3H)-pyrimidinone 5'-phosphate + Formate + 2 H+ + Diphosphate in the cytosol. GTP cyclohydrolase II (25drapp) (EC 3.5.4.25), encoded by ribBA.
- 2,5-Diamino-6-(ribosylamino)-4-(3H)-pyrimidinone 5'-phosphate + H+ + H2O → 5-Amino-6-(5'-phosphoribosylamino)uracil + Ammonium in the cytosol. Diaminohydroxyphosphoribosylaminopryrimidine deaminase (25drapp) (EC 3.5.4.26), encoded by ribD.
- 5-Amino-6-(5'-phosphoribosylamino)uracil + H+ + NADPH → 5-Amino-6-(5'-phosphoribitylamino)uracil + NADP+ in the cytosol. 5-amino-6-(5-phosphoribosylamino)uracil reductase (EC 1.1.1.193), encoded by ribD.
- 5-Amino-6-(5'-phosphoribitylamino)uracil + H2O → 4-(1-D-Ribitylamino)-5-aminouracil + Phosphate in the cytosol. Pyrimidine phosphatase (EC 3.1.3.-), encoded by aceK.
- ATP + GTP → AMP + Guanosine 3'-diphosphate 5'-triphosphate + H+ in the cytosol. GTP diphosphokinase (EC 2.7.6.5), encoded by TK49_RS12515.
- Guanosine 3'-diphosphate 5'-triphosphate + H2O → GTP + Diphosphate in the cytosol. Guanosine 3'-diphosphate 5'-triphosphate 3'-diphosphatase (EC 3.1.7.2), encoded by TK49_RS14175.
- Guanosine 3'-diphosphate 5'-triphosphate + H2O → H+ + Phosphate + Guanosine 3',5'-bis(diphosphate) in the cytosol. Guanosine-5'-triphosphate,3'-diphosphate diphosphatase (EC 3.6.1.40), encoded by ppx.
- 4-Amino-5-hydroxymethyl-2-methylpyrimidine + ATP → 4-Amino-2-methyl-5-phosphomethylpyrimidine + ADP + H+ in the cytosol. Hydroxymethylpyrimidine kinase (ATP) (EC 2.7.1.49), encoded by thiD.
- H+ + Octanoyl-ACP (n-C8:0ACP) → Acyl carrier protein + Octanoate (protein bound) in the cytosol. Lipoyl(octanoyl) transferase, encoded by lipB.
- 3-Methyl-2-oxobutanoate + H2O + 5,10-Methylenetetrahydrofolate → 2-Dehydropantoate + 5,6,7,8-Tetrahydrofolate in the cytosol. 3-methyl-2-oxobutanoate hydroxymethyltransferase (EC 2.1.2.11), encoded by panB.
- 2-Dehydropantoate + H+ + NADPH → NADP+ + (R)-Pantoate in the cytosol. 2-dehydropantoate 2-reductase (EC 1.1.1.169), encoded by TK49_RS14390.
- H2O + NAD+ → AMP + 2 H+ + NMN in the cytosol. NAD diphosphatase (EC 3.6.1.9), encoded by TK49_RS08705 or ligA or TK49_RS12275.
- ATP + H+ + NMN → NAD+ + Diphosphate in the cytosol. Nicotinamide-nucleotide adenylyltransferase (EC 2.7.7.18), encoded by TK49_RS14360.
- ATP + NAD+ → ADP + H+ + NADP+ in the cytosol. NAD kinase (EC 2.7.1.23), encoded by TK49_RS16215.
- H2O + NAD+ → ADPribose + H+ + Nicotinamide in the cytosol. NAD nucleosidase (EC 3.5.1.-), no gene assigned.
- H2O + Nicotinamide → Nicotinate + Ammonium in the cytosol. Nicotinamidase (EC 3.5.1.19), encoded by TK49_RS02765 or pncA.
- ATP + H2O + Nicotinate + 5-Phospho-alpha-D-ribose 1-diphosphate → ADP + Nicotinate D-ribonucleotide + Phosphate + Diphosphate in the cytosol. Nicotinic acid mononucleotide pyrophosphorylase (EC 6.3.4.21), encoded by pncB.
- ATP + Deamino-NAD+ + Ammonium → AMP + H+ + NAD+ + Diphosphate in the cytosol. NAD synthase (nh3) (EC 6.3.1.5), encoded by mnmA or TK49_RS15005.
- ATP + Pyridoxal → ADP + H+ + Pyridoxal 5'-phosphate in the cytosol. Pyridoxal kinase (EC 2.7.1.35), no gene assigned.
- ATP + N Ribosylnicotinamide C11H15N2O5 → ADP + H+ + NMN in the cytosol. Ribosylnicotinamide kinase (EC 2.7.1.22), encoded by TK49_RS11475.

Genes: TK49_RS05940, TK49_RS19860, mltG, TK49_RS16120, glyA, TK49_RS20015, ubiE, WP_027680541.1, rraA, thiC, ribD, panD, nadB, moeA, mobA, TK49_RS15125, WP_082062949.1, bioB, ispE, hemF, hemN, hemW, ribB, ribBA, TK49_RS08995, folC, ybgC, WP_045787094.1, TK49_RS14555, rpsA, ispH, TK49_RS16530, recQ, TK49_RS06315, TK49_RS10505, TK49_RS03560, TK49_RS06240, TK49_RS13755, nudB, coaE, TK49_RS14390, ispC, dxs, gap, TK49_RS07185, hemH, TK49_RS15575, TK49_RS20645, TK49_RS14915, ssuE, hemL, TK49_RS12515, TK49_RS14175, hemA, gltX, WP_045786918.1, TK49_RS03515, gshB, folE, folE2, ppx, ubiA, cyoE, hemC, thiD, folK, TK49_RS09320, iscU, cyaY, iscA, lipB, lipA, ispG, ispF, ispD, moaD, panB, mog, moaE, TK49_RS04785, TK49_RS08705, ligA, TK49_RS12275, TK49_RS16215, mnmA, TK49_RS15005, pncB, TK49_RS14360, TK49_RS02765, pncA, nadC, ispB, serC, TK49_RS20255, TK49_RS00170, ubiD, ubiB, panC, pdxH, pdxA, pdxJ, aceK, TK49_RS04595, hemB, coaBC, prmC, TK49_RS03115, TK49_RS06725, coaD, nadA, TK49_RS04380, ribH, TK49_RS08245, TK49_RS11475, fghA, cobA, TK49_RS03005, WP_045785993.1, TK49_RS03010, uppS, hemDX, hemE